One subsystem of ecModel_batch (Yeast-Species-GEMs, ec_Saccharomyces_eubayanus_GEM), a genome-scale metabolic model of Saccharomyces eubayanus: 17 reactions and 11 genes.

reaction | equation | compartment | EC | gene rule | PMID
ATPase, cytosolic | ATP [cytoplasm] + H2O [cytoplasm] → ADP [cytoplasm] + H+ [extracellular] + phosphate [cytoplasm] | several | 3.6.1.5, 3.6.3.6 | YND1 [A0A0L8RKD7_SACEU] | -
inorganic diphosphatase | diphosphate + H2O → H+ + 2 phosphate | cytoplasm | 3.6.1.1 | IPP1 [A0A0L8RNH3_SACEU] | -
acetyl-CoA ACP transacylase | acetyl-CoA + ACP1 → acetyl-ACP + CoA | mitochondrion | - | ACP1 [A0A0L8RFD4_SACEU] | -
B-ketoacyl-ACP synthase (acetoacetyl-ACP) | acetyl-ACP + carboxyacetyl-ACP + H+ → CO2 + ACP1 + acetoacetyl-ACP | mitochondrion | 2.3.1.41 | CEM1 [A0A0L8RKY4_SACEU] and ACP1 [A0A0L8RFD4_SACEU] | -
malonyl-CoA-ACP transacylase | malonyl-CoA + ACP1 → carboxyacetyl-ACP + CoA | mitochondrion | 2.3.1.39 | ACP1 [A0A0L8RFD4_SACEU] and MCT1 [A0A0L8RBA3_SACEU] | -
B-ketoacyl-ACP synthase (3-oxo-hexanoyl-ACP) | carboxyacetyl-ACP + H+ + butanoyl-ACP → CO2 + ACP1 + 3-oxo-hexanoyl-ACP | mitochondrion | 2.3.1.41 | CEM1 [A0A0L8RKY4_SACEU] and ACP1 [A0A0L8RFD4_SACEU] | -
B-ketoacyl-ACP synthase (3-oxo-octanoyl-ACP) | carboxyacetyl-ACP + H+ + hexanoyl-ACP → CO2 + ACP1 + 3-oxo-octanoyl-ACP | mitochondrion | 2.3.1.41 | CEM1 [A0A0L8RKY4_SACEU] and ACP1 [A0A0L8RFD4_SACEU] | -
malonyl-CoA-ACP transacylase (reversible) | carboxyacetyl-ACP + CoA → malonyl-CoA + ACP1 | mitochondrion | 2.3.1.39 | ACP1 [A0A0L8RFD4_SACEU] and MCT1 [A0A0L8RBA3_SACEU] | -
acetyl-CoA ACP transacylase (reversible) | acetyl-ACP + CoA → acetyl-CoA + ACP1 | mitochondrion | - | ACP1 [A0A0L8RFD4_SACEU] | -
succinate dehydrogenase (ubiquinone-6) (arm) | succinate + ubiquinone-6 → pmet_r_1021 | mitochondrion | - | (SDH4 [A0A0L8REJ8_SACEU] and YJL045W and SDH3 [A0A0L8RDD6_SACEU] and SDH2 [A0A0L8RE24_SACEU]) or (SDH4 [A0A0L8REJ8_SACEU] and SDH3 [A0A0L8RDD6_SACEU] and SDH1 [A0A0L8RGK6_SACEU] and SDH2 [A0A0L8RE24_SACEU]) or (SHH4 [YLR164W] and YJL045W and SDH3 [A0A0L8RDD6_SACEU] and SDH2 [A0A0L8RE24_SACEU]) | -
succinate dehydrogenase (ubiquinone-6) (No1) | pmet_r_1021 [mitochondrion] + 1.6633e-06 prot_A0A0L8RDD6 [cytoplasm] + 1.6633e-06 prot_A0A0L8RE24 [cytoplasm] + 1.6633e-06 prot_A0A0L8REJ8 [cytoplasm] → fumarate [mitochondrion] + ubiquinol-6 [mitochondrion] | several | - | SDH4 [A0A0L8REJ8_SACEU] and SDH3 [A0A0L8RDD6_SACEU] and SDH2 [A0A0L8RE24_SACEU] | -
succinate dehydrogenase (ubiquinone-6) (reversible) (arm) | fumarate + ubiquinol-6 → pmet_r_1021_REV | mitochondrion | - | (SDH4 [A0A0L8REJ8_SACEU] and YJL045W and SDH3 [A0A0L8RDD6_SACEU] and SDH2 [A0A0L8RE24_SACEU]) or (SDH4 [A0A0L8REJ8_SACEU] and SDH3 [A0A0L8RDD6_SACEU] and SDH1 [A0A0L8RGK6_SACEU] and SDH2 [A0A0L8RE24_SACEU]) or (SHH4 [YLR164W] and YJL045W and SDH3 [A0A0L8RDD6_SACEU] and SDH2 [A0A0L8RE24_SACEU]) | -
succinate dehydrogenase (ubiquinone-6) (reversible) (No1) | 4.6296e-06 prot_A0A0L8RDD6 [cytoplasm] + 4.6296e-06 prot_A0A0L8RE24 [cytoplasm] + 4.6296e-06 prot_A0A0L8REJ8 [cytoplasm] + pmet_r_1021_REV [mitochondrion] → succinate [mitochondrion] + ubiquinone-6 [mitochondrion] | several | - | SDH4 [A0A0L8REJ8_SACEU] and SDH3 [A0A0L8RDD6_SACEU] and SDH2 [A0A0L8RE24_SACEU] | -
succinate dehydrogenase (ubiquinone-6) (reversible) (No2) | 4.6296e-06 prot_A0A0L8RDD6 [cytoplasm] + 4.6296e-06 prot_A0A0L8RE24 [cytoplasm] + 4.6296e-06 prot_A0A0L8REJ8 [cytoplasm] + 4.6296e-06 prot_A0A0L8RGK6 [cytoplasm] + pmet_r_1021_REV [mitochondrion] → succinate [mitochondrion] + ubiquinone-6 [mitochondrion] | several | - | SDH4 [A0A0L8REJ8_SACEU] and SDH3 [A0A0L8RDD6_SACEU] and SDH1 [A0A0L8RGK6_SACEU] and SDH2 [A0A0L8RE24_SACEU] | -
succinate dehydrogenase (ubiquinone-6) (reversible) (No3) | 4.6296e-06 prot_A0A0L8RDD6 [cytoplasm] + 4.6296e-06 prot_A0A0L8RE24 [cytoplasm] + pmet_r_1021_REV [mitochondrion] → succinate [mitochondrion] + ubiquinone-6 [mitochondrion] | several | - | SDH3 [A0A0L8RDD6_SACEU] and SDH2 [A0A0L8RE24_SACEU] | -
succinate dehydrogenase (ubiquinone-6) (No2) | pmet_r_1021 [mitochondrion] + 1.6633e-06 prot_A0A0L8RDD6 [cytoplasm] + 1.6633e-06 prot_A0A0L8RE24 [cytoplasm] + 1.6633e-06 prot_A0A0L8REJ8 [cytoplasm] + 1.6633e-06 prot_A0A0L8RGK6 [cytoplasm] → fumarate [mitochondrion] + ubiquinol-6 [mitochondrion] | several | - | SDH4 [A0A0L8REJ8_SACEU] and SDH3 [A0A0L8RDD6_SACEU] and SDH1 [A0A0L8RGK6_SACEU] and SDH2 [A0A0L8RE24_SACEU] | -
succinate dehydrogenase (ubiquinone-6) (No3) | pmet_r_1021 [mitochondrion] + 1.6633e-06 prot_A0A0L8RDD6 [cytoplasm] + 1.6633e-06 prot_A0A0L8RE24 [cytoplasm] → fumarate [mitochondrion] + ubiquinol-6 [mitochondrion] | several | - | SDH3 [A0A0L8RDD6_SACEU] and SDH2 [A0A0L8RE24_SACEU] | -

Genes: ACP1, YND1, IPP1, MCT1, CEM1, SDH4, YJL045W, SDH3, SDH2, SDH1, SHH4

Subsystem: Oxidative phosphorylation